Regulation by c-FLIP

Organism: Gallus gallus
Source: Reactome R-GGA-3371378; GO: regulation of extrinsic apoptotic signaling pathway via death domain receptors (GO:1902041)

Inferred computationally, by protein orthology, from the curated human pathway; names of forms and residue numbers follow that pathway's proteins.

Part of: Ligand-dependent caspase activation

Evidence (PubMed): 9880531, 20696707, 15701649, 9208847, 21235526, 19416807, 9217161, 9228018, 21324892, 20876774

Steps in order:

1. FLIP(L) and procaspase-8 form heterodimer in TRAIL signaling
Inputs: TNFSF10:TNFRSF10A,B:FADD:CASP8(1-479) [plasma membrane] + Homologues of CFLAR(1-480) [cytosol]
Outputs: TNFSF10:TNFRSF10A,B:FADD:CASP8(1-479):CFLAR [plasma membrane]
Where:
  TNFSF10:TNFRSF10A,B:FADD:CASP8(1-479) = complex of TNFSF10:TNFRSF10A,B:FADD, CASP8(1-479)
  TNFSF10:TNFRSF10A,B:FADD = complex of 2 FADD, TNFSF10:TNFRSF10A,B Trimer
  TNFSF10:TNFRSF10A,B Trimer = complex of 3 TNFSF10:TNFRSF10A,B
  TNFSF10:TNFRSF10A,B = complex of TNFSF10, LOC378902(24-468)
  Homologues of CFLAR(1-480) = any of CASP8(1-480), CASP18(1-480)
  TNFSF10:TNFRSF10A,B:FADD:CASP8(1-479):CFLAR = complex of TNFSF10:TNFRSF10A,B:FADD, CASP8(1-479), Homologues of CFLAR(1-480)
Evidence (PubMed): 11463813, 9880531, 11384965, 12520089, 15209560, 11359904, 15760909, 20951169, 12861043
Follows, from another pathway: TRAIL:TRAIL Receptor Trimer:FADD complex binds procaspase-8 (in TRAIL signaling)
Leads to: step 4

2. FLIP(L) and procaspase-8 form heterodimer in TNF signaling
Inputs: TRADD:TRAF2:RIPK1:FADD + CASP8(1-479) + Homologues of CFLAR(1-480)
Outputs: TRADD:TRAF2:RIP1:FADD:procaspase-8:FLIP(L)
Compartment: cytosol
Negative regulators: Homologues of K63polyUb-CFLAR(1-480)
Where:
  TRADD:TRAF2:RIPK1:FADD = complex of 2 FADD, TRAF2:TRADD:RIPK1
  TRAF2:TRADD:RIPK1 = complex of 3 TRAF2(2-501), 3 TRADD, RIPK1 (RCJMB04_7c2)
  TRADD:TRAF2:RIP1:FADD:procaspase-8:FLIP(L) = complex of TRADD:TRAF2:RIPK1:FADD, CASP8(1-479), Homologues of CFLAR(1-480)
  Homologues of K63polyUb-CFLAR(1-480) = any of K63polyUb-CFLAR(1-480) (CASP8), K63polyUb-CFLAR(1-480) (CASP18)
  K63polyUb-CFLAR(1-480) (CASP8): with ubiquitinylated lysine at 460, ubiquitinylated lysine at 462, ubiquitinylated lysine at 473, ubiquitinylated lysine at 474
  K63polyUb-CFLAR(1-480) (CASP18): with ubiquitinylated lysine at 460, ubiquitinylated lysine at 462, ubiquitinylated lysine at 473, ubiquitinylated lysine at 474
Evidence (PubMed): 11463813, 15209560, 11359904, 26990987, 18838202, 20218968, 12620240, 12861043, 26494467, 12887920, 27746017, 28462525, 24577104, 19416807, 18256533, 20951169
Follows, from another pathway: TRADD:TRAF2:RIP1 binds FADD (in TNFR1-induced proapoptotic signaling)
Leads to: step 4
Leads on, in another pathway, to: Caspase-8 and FLIP(L) processing at TNFR signaling complex (in Regulation of TNFR1 signaling)

3. FLIP(L) and procaspase-8 form heterodimer in FasL/CD95 signaling
Inputs: FASL:FAS trimer:FADD:CASP8(1-479) [plasma membrane] + Homologues of CFLAR(1-480) [cytosol]
Outputs: FASL:FAS Receptor Trimer:FADD:pro-Caspase-8:FLIP(L) [plasma membrane]
Where:
  FASL:FAS trimer:FADD:CASP8(1-479) = complex of FASL:FAS Receptor Trimer:FADD, CASP8(1-479)
  FASL:FAS Receptor Trimer:FADD = complex of FASL:FAS Receptor Trimer, 2 FADD
  FASL:FAS Receptor Trimer = complex of 3 FASL:FAS Receptor monomer
  FASL:FAS Receptor monomer = complex of FAS, FASLG(1-281)
  FASL:FAS Receptor Trimer:FADD:pro-Caspase-8:FLIP(L) = complex of FASL:FAS Receptor Trimer:FADD, CASP8(1-479), Homologues of CFLAR(1-480)
Evidence (PubMed): 11463813, 20696707, 15289496, 11384965, 15209560, 11359904, 12110583, 12215447, 12861043, 21324892
Follows, from another pathway: FASL:FAS Receptor Trimer:FADD complex binds pro-Caspase-8 (in FasL/ CD95L signaling)
Leads to: step 4

4. Caspase-8 and FLIP(L) processing at DISC
Inputs: DISC:procaspase-8:FLIP(L) [plasma membrane]
Outputs: Homologues of CFLAR(377-480) [cytosol] + DISC:p43/p41CASP8:p43 FLIP(L) [plasma membrane]
Catalysed by: active caspase-8 [cytosol], cysteine-type endopeptidase activity (active unit: Caspase-8 dimer) (EC 3.4.22.-)
Where:
  DISC:procaspase-8:FLIP(L) = complex of Homologues of CFLAR(1-480), DISC:procaspase-8
  DISC:procaspase-8 = complex of DISC, CASP8(1-479)
  DISC = any of FASL:FAS Receptor Trimer:FADD, TRADD:TRAF2:RIPK1:FADD, TNFSF10:TNFRSF10A,B:FADD
  Homologues of CFLAR(377-480) = any of CASP8(377-480), CASP18(377-480)
  DISC:p43/p41CASP8:p43 FLIP(L) = complex of DISC, Homologues of CFLAR(1-376), CASP8(1-374)
  Homologues of CFLAR(1-376) = any of CASP8(1-376), CASP18(1-376)
  active caspase-8 = complex of 2 Caspase-8 dimer
  Caspase-8 dimer = complex of CASP8(217-374), CASP8(385-479)
Evidence (PubMed): 10837247, 20696707, 12110583, 15024054, 21235526, 19416807, 9217161, 19278658

Members (10): CASP18, CASP8, FADD, FAS, FASLG, LOC378902, RCJMB04_7c2, TNFSF10, TRADD, TRAF2